Organism: Solanum lycopersicum
Source: MapMan bin assignment (MapMan store resource 539)

VAMP7-group component (9):
- LOC101245471 (vesicle-associated membrane protein)
- LOC101252023 (vesicle-associated membrane protein 724)
- LOC101252950 (vesicle-associated membrane protein)
- LOC101259081 (putative vesicle-associated membrane protein 726)
- LOC101259877 (vesicle-associated membrane protein)
- LOC101264019 (vesicle-associated membrane protein 711)
- LOC101264388 (vesicle-associated membrane protein 727)
- Solyc06g074250
- Solyc12g098180

YKT6-group component (1):
- LOC101259553 (VAMP-like protein YKT61)

SEC22-group component (4):
- LOC101249333 (25.3 kDa vesicle transport protein SEC22-1)
- LOC101249373 (25.3 kDa vesicle transport protein SEC22-1)
- LOC101257054 (vesicle-trafficking protein SEC22)
- LOC101261994 (25.3 kDa vesicle transport protein SEC22-1)

MapMan bin: Vesicle trafficking > multi-pathway trafficking regulation > target membrane fusion > SNARE membrane fusion complexes > R-type SNARE longin components
Identifier: 22.5.3.1.5
Parent bin: Vesicle trafficking > multi-pathway trafficking regulation > target membrane fusion > SNARE membrane fusion complexes
Child terms with annotated genes: Vesicle trafficking > multi-pathway trafficking regulation > target membrane fusion > SNARE membrane fusion complexes > R-type SNARE longin components > VAMP7-group component (9); Vesicle trafficking > multi-pathway trafficking regulation > target membrane fusion > SNARE membrane fusion complexes > R-type SNARE longin components > YKT6-group component (1); Vesicle trafficking > multi-pathway trafficking regulation > target membrane fusion > SNARE membrane fusion complexes > R-type SNARE longin components > SEC22-group component (4)
